Organism: Lentinus tigrinus ALCF2SS1-6. Proteins placed by automatic annotation (unreviewed entries).

Member: triose-phosphate isomerase (EC 5.3.1.1). Genes: L227DRAFT_597894 (A0A5C2SNI1)
  D-glyceraldehyde 3-phosphate = dihydroxyacetone phosphate [RHEA:18585]
Member: phosphoenolpyruvate carboxykinase (ATP) (EC 4.1.1.49). Genes: L227DRAFT_496743 (A0A5C2SKM7)
  oxaloacetate + ATP = phosphoenolpyruvate + ADP + CO2 [RHEA:18617]
Member: pyruvate carboxylase (EC 6.4.1.1). Genes: L227DRAFT_495460 (A0A5C2SKK2)
  hydrogencarbonate + pyruvate + ATP = oxaloacetate + ADP + phosphate + H(+) [RHEA:20844]

Pathway: gluconeogenesis (carbohydrate biosynthesis) in Lentinus tigrinus ALCF2SS1-6.
